External stimuli response > gravity > sensing and signalling
Oryza alta, MapMan bin assignment (PLAZA 5.0)

Identifier: 26.3.1
Parent bin: External stimuli response > gravity
Child terms with annotated genes: External stimuli response > gravity > sensing and signalling > ubiquitin protein ligase (SGR9) (1); External stimuli response > gravity > sensing and signalling > signalling protein factor (LAZY) (8); External stimuli response > gravity > sensing and signalling > regulatory protein factor (RLD) (4); External stimuli response > gravity > sensing and signalling > transcription factor (SHR) (3); External stimuli response > gravity > sensing and signalling > transcription factor (SCR) (3); External stimuli response > gravity > sensing and signalling > ubiquitin protein ligase (WAV3) (2); External stimuli response > gravity > sensing and signalling > signalling protein factor (ARG1) (6)

External stimuli response > gravity > sensing and signalling > ubiquitin protein ligase (SGR9) (1):
- GWHGAZTO034807

External stimuli response > gravity > sensing and signalling > signalling protein factor (LAZY) (8):
GWHGAZTO074656, GWHGAZTO097989, GWHGAZTO051561, GWHGAZTO012022, GWHGAZTO024538, GWHGAZTO064068, GWHGAZTO092530, GWHGAZTO045014

External stimuli response > gravity > sensing and signalling > regulatory protein factor (RLD) (4):
GWHGAZTO081430, GWHGAZTO007088, GWHGAZTO059408, GWHGAZTO032370

External stimuli response > gravity > sensing and signalling > transcription factor (SHR) (3):
- GWHGAZTO044797
- GWHGAZTO074895
- GWHGAZTO092320

External stimuli response > gravity > sensing and signalling > transcription factor (SCR) (3):
GWHGAZTO065442, GWHGAZTO013458, GWHGAZTO010231

External stimuli response > gravity > sensing and signalling > ubiquitin protein ligase (WAV3) (2):
- GWHGAZTO027731
- GWHGAZTO077608

External stimuli response > gravity > sensing and signalling > signalling protein factor (ARG1) (6):
- GWHGAZTO086585
- GWHGAZTO037745
- GWHGAZTO020707
- GWHGAZTO072336
- GWHGAZTO003009
- GWHGAZTO055420
